Protein sumoylation in Drechslerella stenobrocha 248

Class: Protein modification. Proteins placed by automatic annotation (unreviewed entries).

Other members. Genes: DRE_06242 (W7HYU0), DRE_03922 (W7ICQ7)
